Protein lipoylation via endogenous pathway in Paraburkholderia sprentiae WSM5005

Class: Protein modification. Proteins placed by automatic annotation (unreviewed entries).

Sub-pathway: protein N(6)-(lipoyl)lysine from octanoyl-[acyl-carrier-protein]
Step 1 of 2: lipoyl(octanoyl) transferase (EC 2.3.1.181). Genes: lipB (BJG93_11400, A0A1I9YI01)
  octanoyl-[ACP] + L-lysyl-[protein] = N(6)-octanoyl-L-lysyl-[protein] + holo-[ACP] + H(+) [RHEA:17665]
Step 2 of 2: lipoyl synthase (EC 2.8.1.8). Genes: lipA (BJG93_11395, A0A1I9YI00)
  [[Fe-S] cluster scaffold protein carrying a second [4Fe-4S](2+) cluster] + N(6)-octanoyl-L-lysyl-[protein] + 2 oxidized [2Fe-2S]-[ferredoxin] + 2 S-adenosyl-L-methionine + 4 H(+) = [[Fe-S] cluster scaffold protein] + N(6)-[(R)-dihydrolipoyl]-L-lysyl-[protein] + 4 Fe(3+) + 2 hydrogen sulfide + 2 5'-deoxyadenosine + 2 L-methionine + 2 reduced [2Fe-2S]-[ferredoxin] [RHEA:16585]
